Biosynthesis of E-series 18(R)-resolvins

Organism: Gallus gallus
Source: Reactome R-GGA-9023661; GO: long-chain fatty acid biosynthetic process (GO:0042759)

Inferred computationally, by protein orthology, from the curated human pathway; names of forms and residue numbers follow that pathway's proteins.

Part of: Biosynthesis of EPA-derived SPMs

References, PMID: 28900017, 28573063, 21766791, 16112645, 28694914

Steps in order:

1. GPX4-2 reduces 18(R)-HpEPE to 18(R)-HEPE
2 GSH + 18(R)-HpEPE -> 18(R)-HEPE + H2O + GSSG
Compartment: cytosol
Catalyst: GPX4-2, phospholipid-hydroperoxide glutathione peroxidase activity (EC 1.11.1.12)
Where:
  GSH = glutathionate(1-)
  18(R)-HpEPE = (5Z,8Z,11Z,14Z,16E,18R)-18-hydroperoxyicosapentaenoic acid
  GSSG = glutathione disulfide(2-)
References, PMID: 8605014, 23201771, 24170573
Follows, from another pathway: Ac-PTGS2 dimer oxidises EPA to 18(R)-HpEPE or 18(S)-HpEPE (in Biosynthesis of EPA-derived SPMs)
Leads to: step 2

2. ALOX5 oxidises 18(R)-HEPE to 5(S)-Hp-18(R)-HEPE
18(R)-HEPE + O2 -> 5(S)-Hp-18(R)-HEPE
Compartment: cytosol
Catalyst: ALOX5(1-674), oxidoreductase activity, acting on single donors with incorporation of molecular oxygen (EC 1.13)
Where:
  5(S)-Hp-18(R)-HEPE = 5(S)-hydroperoxy-18(R)-hydroxy-(6E,8Z,11Z,14Z,16E)-icosapentaenoate
References, PMID: 17114001, 22450811
Leads to: step 3

3. ALOX5 oxidises 5(S)-Hp-18(R)-HEPE to 5S,6S-epoxy-18(R)-HEPE
O2 + 5(S)-Hp-18(R)-HEPE -> 5S,6S-epoxy-18(R)-HEPE
Compartment: cytosol
Catalyst: ALOX5(1-674), oxidoreductase activity, acting on single donors with incorporation of molecular oxygen (EC 1.13)
Where:
  5S,6S-epoxy-18(R)-HEPE = 5S(6)-epoxy-18(R)-HEPE
References, PMID: 17114001, 22450811
Leads to: step 4

4. LTA4H:Zn2+ hydrolyses 5S,6S-epoxy-18(R)-HEPE to 18(R)-RvE1
5S,6S-epoxy-18(R)-HEPE + H2O -> 18(R)-RvE1
Compartment: cytosol
Catalyst: LTA4H:Zn2+, epoxide hydrolase activity (EC 3.3.2.10)
Where:
  18(R)-RvE1 = resolvin E1(1-)
  LTA4H:Zn2+ = complex of LTA4H, Zn2+
References, PMID: 2995393, 21206090, 18437155

Genes (3): ALOX5, GPX4, LTA4H